Terpenoid backbone biosynthesis - Corynebacterium urealyticum DSM 7111
KEGG pathway cua00900
Organism: Corynebacterium urealyticum DSM 7111 (Prokaryotes > Bacteria > Actinomycetota > Corynebacterium)
Derived from the reference map by orthology, which does not show that the pathway is active here.
Class: Metabolism > Metabolism of terpenoids and polyketides

Terpenoids, also known as isoprenoids, are a large class of natural products consisting of isoprene (C5) units. There are two biosynthetic pathways, the mevalonate pathway and the non-mevalonate pathway or the MEP/DOXP pathway, for the terpenoid building blocks: isopentenyl diphosphate (IPP) and dimethylallyl diphosphate (DMAPP). The action of prenyltransferases then generates higher-order building blocks: geranyl diphosphate (GPP), farsenyl diphosphate (FPP), and geranylgeranyl diphosphate (GGPP), which are the precursors of monoterpenoids (C10), sesquiterpenoids (C15), and diterpenoids (C20), respectively. Condensation of these building blocks gives rise to the precursors of sterols (C30) and carotenoids (C40). The MEP/DOXP pathway is absent in higher animals and fungi, but in green plants the MEP/DOXP and mevalonate pathways co-exist in separate cellular compartments. The MEP/DOXP pathway, operating in the plastids, is responsible for the formation of essential oil monoterpenes and linalyl acetate, some sesquiterpenes, diterpenes, and carotenoids and phytol. The mevalonate pathway, operating in the cytosol, gives rise to triterpenes, sterols, and most sesquiterpenes.

C5 isoprenoid biosynthesis, non-mevalonate pathway (module M00096, partly present):
1) D-Glyceraldehyde 3-phosphate + Pyruvate <=> 1-Deoxy-D-xylulose 5-phosphate. Pyruvate + D-Glyceraldehyde 3-phosphate <=> 1-Deoxy-D-xylulose 5-phosphate + CO2 (R05636, EC 2.2.1.7). Catalysed by 1-deoxy-D-xylulose-5-phosphate synthase: dxs (CU7111_0895).
2) 1-Deoxy-D-xylulose 5-phosphate => 2-C-Methyl-D-erythritol 4-phosphate. 2-C-Methyl-D-erythritol 4-phosphate + NADP+ <=> 1-Deoxy-D-xylulose 5-phosphate + NADPH + H+ (R05688, EC 1.1.1.267). Catalysed by 1-deoxy-D-xylulose-5-phosphate reductoisomerase: CU7111_0817.
3) 2-C-Methyl-D-erythritol 4-phosphate => 4-(Cytidine 5'-diphospho)-2-C-methyl-D-erythritol. 2-C-Methyl-D-erythritol 4-phosphate + CTP <=> 4-(Cytidine 5'-diphospho)-2-C-methyl-D-erythritol + Diphosphate (R05633, EC 2.7.7.60). Catalysed by 2-C-methyl-D-erythritol 4-phosphate cytidylyltransferase: ispD (CU7111_1614).
4) 4-(Cytidine 5'-diphospho)-2-C-methyl-D-erythritol => 2-Phospho-4-(cytidine 5'-diphospho)-2-C-methyl-D-erythritol. 4-(Cytidine 5'-diphospho)-2-C-methyl-D-erythritol + ATP <=> 2-Phospho-4-(cytidine 5'-diphospho)-2-C-methyl-D-erythritol + ADP (R05634, EC 2.7.1.148). Catalysed by 4-diphosphocytidyl-2-C-methyl-D-erythritol kinase: ispE (CU7111_0546).
5) 2-Phospho-4-(cytidine 5'-diphospho)-2-C-methyl-D-erythritol => 2-C-Methyl-D-erythritol 2,4-cyclodiphosphate. 2-Phospho-4-(cytidine 5'-diphospho)-2-C-methyl-D-erythritol <=> 2-C-Methyl-D-erythritol 2,4-cyclodiphosphate + CMP (R05637, EC 4.6.1.12). Catalysed by 2-C-methyl-D-erythritol 2,4-cyclodiphosphate synthase: ispF (CU7111_1613).
6) 2-C-Methyl-D-erythritol 2,4-cyclodiphosphate => 1-Hydroxy-2-methyl-2-butenyl 4-diphosphate. 2-C-Methyl-D-erythritol 2,4-cyclodiphosphate + 2 Reduced ferredoxin <=> 1-Hydroxy-2-methyl-2-butenyl 4-diphosphate + H2O + 2 Oxidized ferredoxin (R08689, EC 1.17.7.1). Catalysed by (E)-4-hydroxy-3-methylbut-2-enyl-diphosphate synthase: ispG (CU7111_0819). Alternatively: 1-Hydroxy-2-methyl-2-butenyl 4-diphosphate + H2O + Oxidized flavodoxin <=> 2-C-Methyl-D-erythritol 2,4-cyclodiphosphate + Reduced flavodoxin (R10859, EC 1.17.7.3). Catalysed by (E)-4-hydroxy-3-methylbut-2-enyl-diphosphate synthase: ispG.
7) 1-Hydroxy-2-methyl-2-butenyl 4-diphosphate => Isopentenyl diphosphate. 1-Hydroxy-2-methyl-2-butenyl 4-diphosphate + 2 Reduced ferredoxin + 2 H+ <=> Isopentenyl diphosphate + 2 Oxidized ferredoxin + H2O (R05884, EC 1.17.7.4). Catalysed by 4-hydroxy-3-methylbut-2-en-1-yl diphosphate reductase: ispH (CU7111_0609).
8) Isopentenyl diphosphate <=> Dimethylallyl diphosphate. Reaction R01123. No gene is listed for this step.

C10-C20 isoprenoid biosynthesis, bacteria (module M00364, partly present):
1) Dimethylallyl diphosphate + Isopentenyl diphosphate => Geranyl diphosphate. Dimethylallyl diphosphate + Isopentenyl diphosphate <=> Diphosphate + Geranyl diphosphate (R01658, EC 2.5.1.1). Catalysed by geranylgeranyl diphosphate synthase, type I: CU7111_1201.
2) Geranyl diphosphate + Isopentenyl diphosphate => trans,trans-Farnesyl diphosphate. Geranyl diphosphate + Isopentenyl diphosphate <=> Diphosphate + trans,trans-Farnesyl diphosphate (R02003, EC 2.5.1.10). Catalysed by geranylgeranyl diphosphate synthase, type I: CU7111_1201.
3) trans,trans-Farnesyl diphosphate + Isopentenyl diphosphate => Geranylgeranyl diphosphate. trans,trans-Farnesyl diphosphate + Isopentenyl diphosphate <=> Diphosphate + Geranylgeranyl diphosphate (R02061, EC 2.5.1.29). Catalysed by geranylgeranyl diphosphate synthase, type I: CU7111_1201.

Further reactions:
Acetyl-CoA <=> Acetoacetyl-CoA. 2 Acetyl-CoA <=> CoA + Acetoacetyl-CoA (R00238, EC 2.3.1.9). Catalysed by acetyl-CoA C-acetyltransferase: fadA2 (CU7111_0517), fadA1 (CU7111_0186), fadA3 (CU7111_1116).
Geranyl diphosphate + Isopentenyl diphosphate => 2-cis,6-trans-Farnesyl diphosphate. Geranyl diphosphate + Isopentenyl diphosphate <=> 2-cis,6-trans-Farnesyl diphosphate + Diphosphate (R08528, EC 2.5.1.68). Catalysed by short-chain Z-isoprenyl diphosphate synthase: uppS1 (CU7111_0594).
1-Hydroxy-2-methyl-2-butenyl 4-diphosphate => Dimethylallyl diphosphate. Dimethylallyl diphosphate + 2 Oxidized ferredoxin + H2O <=> 1-Hydroxy-2-methyl-2-butenyl 4-diphosphate + 2 Reduced ferredoxin + 2 H+ (R08210, EC 1.17.7.4). Catalysed by 4-hydroxy-3-methylbut-2-en-1-yl diphosphate reductase: ispH.
trans,trans-Farnesyl diphosphate => di-trans,poly-cis-Undecaprenyl diphosphate. trans,trans-Farnesyl diphosphate + 8 Isopentenyl diphosphate <=> di-trans,poly-cis-Undecaprenyl diphosphate + 8 Diphosphate (R06447, EC 2.5.1.31). Catalysed by undecaprenyl diphosphate synthase: uppS2 (CU7111_1307).
